Pathway: Riboflavin metabolism - Salinivibrio proteolyticus
KEGG pathway spro00740
Organism: Salinivibrio proteolyticus (Prokaryotes > Bacteria > other Gammaproteobacteria > Salinivibrio)
Derived from the reference map by orthology, which does not show that the pathway is active here.
Class: Metabolism > Metabolism of cofactors and vitamins

Riboflavin biosynthesis, plants and bacteria, GTP => riboflavin/FMN/FAD (module M00125, complete in this genome)
(1) GTP => 2,5-Diamino-6-(5-phospho-D-ribosylamino)pyrimidin-4(3H)-one. GTP + 4 H2O <=> Formate + 2,5-Diamino-6-(5-phospho-D-ribosylamino)pyrimidin-4(3H)-one + 2 Orthophosphate (R00425, EC 3.5.4.25). Catalysed by GTP cyclohydrolase II: N7E60_06705; 3,4-dihydroxy 2-butanone 4-phosphate synthase / GTP cyclohydrolase II: ribBA (N7E60_10970).
(2) 2,5-Diamino-6-(5-phospho-D-ribosylamino)pyrimidin-4(3H)-one => 5-Amino-6-(5'-phosphoribosylamino)uracil. 2,5-Diamino-6-(5-phospho-D-ribosylamino)pyrimidin-4(3H)-one + H2O <=> 5-Amino-6-(5'-phosphoribosylamino)uracil + Ammonia (R03459, EC 3.5.4.26). Catalysed by diaminohydroxyphosphoribosylaminopyrimidine deaminase / 5-amino-6-(5-phosphoribosylamino)uracil reductase: ribD (N7E60_10980).
(3) 5-Amino-6-(5'-phosphoribosylamino)uracil => 5-Amino-6-(5'-phospho-D-ribitylamino)uracil. 5-Amino-6-(5'-phospho-D-ribitylamino)uracil + NADP+ <=> 5-Amino-6-(5'-phosphoribosylamino)uracil + NADPH + H+ (R03458, EC 1.1.1.193). Catalysed by diaminohydroxyphosphoribosylaminopyrimidine deaminase / 5-amino-6-(5-phosphoribosylamino)uracil reductase: ribD.
(4) 5-Amino-6-(5'-phospho-D-ribitylamino)uracil => 5-Amino-6-(1-D-ribitylamino)uracil. 5-Amino-6-(5'-phospho-D-ribitylamino)uracil + H2O <=> 5-Amino-6-(1-D-ribitylamino)uracil + Orthophosphate (R07280, EC 3.1.3.104). Catalysed by FMN hydrolase / 5-amino-6-(5-phospho-D-ribitylamino)uracil phosphatase: N7E60_13550.
(5) New starting compound: D-Ribulose 5-phosphate => L-3,4-Dihydroxybutan-2-one 4-phosphate. D-Ribulose 5-phosphate <=> L-3,4-Dihydroxybutan-2-one 4-phosphate + Formate (R07281, EC 4.1.99.12). Catalysed by 3,4-dihydroxy 2-butanone 4-phosphate synthase / GTP cyclohydrolase II: ribBA.
(6) 5-Amino-6-(1-D-ribitylamino)uracil + L-3,4-Dihydroxybutan-2-one 4-phosphate => 6,7-Dimethyl-8-(D-ribityl)lumazine. 5-Amino-6-(1-D-ribitylamino)uracil + L-3,4-Dihydroxybutan-2-one 4-phosphate <=> 6,7-Dimethyl-8-(D-ribityl)lumazine + 2 H2O + Orthophosphate (R04457, EC 2.5.1.78). Catalysed by 6,7-dimethyl-8-ribityllumazine synthase: ribE (N7E60_10965).
(7) 6,7-Dimethyl-8-(D-ribityl)lumazine => Riboflavin. 2 6,7-Dimethyl-8-(D-ribityl)lumazine <=> Riboflavin + 5-Amino-6-(1-D-ribitylamino)uracil (R00066, EC 2.5.1.9). Catalysed by riboflavin synthase: N7E60_10975, N7E60_17250.
(8) Riboflavin => FMN. ATP + Riboflavin <=> ADP + FMN (R00549, EC 2.7.1.26). Catalysed by riboflavin kinase / FMN adenylyltransferase: ribF (N7E60_11765).
(9) FMN => FAD. ATP + FMN <=> Diphosphate + FAD (R00161, EC 2.7.7.2). Catalysed by riboflavin kinase / FMN adenylyltransferase: ribF.

Further reactions
  FMN => Riboflavin. FMN + H2O <=> Riboflavin + Orthophosphate (R00548, EC 3.1.3.102). Catalysed by FMN hydrolase / 5-amino-6-(5-phospho-D-ribitylamino)uracil phosphatase: N7E60_13550.
  Riboflavin => Reduced riboflavin. Reduced riboflavin + NADP+ <=> Riboflavin + NADPH + H+ (R05707, EC 1.5.1.41). Catalysed by NAD(P)H-flavin reductase: fre (N7E60_00335).
  FMN => Reduced FMN. Reduced FMN + NAD+ <=> FMN + NADH + H+ (R05705, EC 1.5.1.41). Catalysed by NAD(P)H-flavin reductase: fre.
  Dimethylallyl phosphate + Reduced FMN => Prenylated FMNH2. Dimethylallyl phosphate + Reduced FMN <=> Prenylated FMNH2 + Orthophosphate (R11225, EC 2.5.1.129). Catalysed by flavin prenyltransferase: N7E60_12455.
  FMN => Reduced FMN. Reduced FMN + NADP+ <=> FMN + NADPH + H+ (R05706, EC 1.5.1.38). Catalysed by FMN reductase (NADPH): nfsA (N7E60_07855).
  Riboflavin => Reduced riboflavin. Reduced riboflavin + NAD+ <=> Riboflavin + NADH + H+ (R09750, EC 1.5.1.41). Catalysed by NAD(P)H-flavin reductase: fre.
  Dimethylallyl diphosphate => Dimethylallyl phosphate. Dimethylallyl diphosphate + H2O <=> Dimethylallyl phosphate + Orthophosphate (R12896, EC 3.6.1.-). Catalysed by ADP-ribose diphosphatase: nudF (N7E60_12170), N7E60_16080.

Modules complete in this genome
  Riboflavin biosynthesis, plants and bacteria, GTP => riboflavin/FMN/FAD (M00125)
